Pathway: Amino sugar and nucleotide sugar metabolism - Cyclobacterium xiamenense
KEGG pathway cxi00520
Organism: Cyclobacterium xiamenense (Prokaryotes > Bacteria > Bacteroidota > Cyclobacterium)
Genes are placed on KEGG's reference pathway by orthology. The organism may not use every step.
Only part of this genome's gene assignments is listed here.
Class: Metabolism > Glycan biosynthesis and metabolism

[Reactions]
  UDP-N-acetyl-3-(1-carboxyvinyl)-D-glucosamine => UDP-N-acetylmuramate. UDP-N-acetylmuramate + NAD+ <=> UDP-N-acetyl-3-(1-carboxyvinyl)-D-glucosamine + NADH + H+ (R03191, EC 1.3.1.98). Catalysed by UDP-N-acetylmuramate dehydrogenase: murB (ABWH99_17565), murB (ABWH99_20905).
  UDP-N-acetyl-3-(1-carboxyvinyl)-D-glucosamine => UDP-N-acetylmuramate. UDP-N-acetylmuramate + NADP+ <=> UDP-N-acetyl-3-(1-carboxyvinyl)-D-glucosamine + NADPH + H+ (R03192, EC 1.3.1.98). Catalysed by UDP-N-acetylmuramate dehydrogenase: murB.
  alpha-D-Glucose => alpha-D-Glucose 6-phosphate. Polyphosphate + alpha-D-Glucose <=> Polyphosphate + alpha-D-Glucose 6-phosphate (R02189, EC 2.7.1.63). Catalysed by polyphosphate glucokinase: ppgK (ABWH99_08155).
  D-Mannose 6-phosphate <=> D-Mannose 1-phosphate (R01818, EC 5.4.2.8). Catalysed by phosphomannomutase: glmM (ABWH99_04720).
  alpha-D-Galactose => alpha-D-Galactose 1-phosphate. ATP + alpha-D-Galactose <=> ADP + alpha-D-Galactose 1-phosphate (R01092, EC 2.7.1.6). Catalysed by galactokinase: galK (ABWH99_03450).
  UDP-glucuronate <=> UDP-D-galacturonate (R01385, EC 5.1.3.6). Catalysed by UDP-glucuronate 4-epimerase: ABWH99_07475.
  UDP-glucose <=> UDP-alpha-D-galactose (R00291, EC 5.1.3.2). Catalysed by UDP-glucose 4-epimerase: ABWH99_07250.
  UDP-N-acetyl-alpha-D-glucosamine <=> UDP-N-acetyl-D-mannosamine (R00420, EC 5.1.3.14). Catalysed by UDP-N-acetylglucosamine 2-epimerase (non-hydrolysing): wecB (ABWH99_20410).
  N-Acetyl-D-glucosamine 6-phosphate => D-Glucosamine 6-phosphate. N-Acetyl-D-glucosamine 6-phosphate + H2O <=> D-Glucosamine 6-phosphate + Acetate (R02059, EC 3.5.1.25). Catalysed by N-acetylglucosamine-6-phosphate deacetylase: nagA (ABWH99_11365).
  alpha-D-Glucose 6-phosphate <=> beta-D-Fructose 6-phosphate (R02740, EC 5.3.1.9). Catalysed by glucose-6-phosphate isomerase: pgi (ABWH99_09480).
  alpha-D-Glucose 6-phosphate <=> D-Fructose 6-phosphate (R13199, EC 5.3.1.9). Catalysed by glucose-6-phosphate isomerase: pgi.
  D-Glucose 1-phosphate <=> CDP-glucose. CTP + D-Glucose 1-phosphate <=> Diphosphate + CDP-glucose (R00956, EC 2.7.7.33). Catalysed by glucose-1-phosphate cytidylyltransferase: rfbF (ABWH99_07190).
  D-Glucose 1-phosphate => dTDP-glucose. dTTP + D-Glucose 1-phosphate <=> Diphosphate + dTDP-glucose (R02328, EC 2.7.7.24). Catalysed by glucose-1-phosphate thymidylyltransferase: rfbA (ABWH99_07050), rfbA (ABWH99_08170).

[Modules complete in this genome]
  UDP-GlcA/GalA biosynthesis, UDP-Glc => UDP-GlcA => UDP-GalA (M00999)
  GDP-Man biosynthesis, Fru-6P => GDP-Man (M01000)
